Phosphatidylglycerol biosynthesis in Schistosoma japonicum

Class: Phospholipid metabolism. Proteins placed by automatic annotation (unreviewed entries).

Sub-pathway: phosphatidylglycerol from CDP-diacylglycerol
Step 1 of 2: CDP-diacylglycerol--glycerol-3-phosphate 1-phosphatidyltransferase (EC 2.7.8.5). Genes: Q5C3L2, EWB00_010203 (A0A4Z2DPF4)
  a CDP-1,2-diacyl-sn-glycerol + sn-glycerol 3-phosphate = a 1,2-diacyl-sn-glycero-3-phospho-(1'-sn-glycero-3'-phosphate) + CMP + H(+) [RHEA:12593]
